Organism: Aspergillus niger CBS 513.88. Proteins placed by automatic annotation (unreviewed entries).

Member: thymidylate synthase (EC 2.1.1.45). Genes: An14g00570 (A2R2F6)
  dUMP + (6R)-5,10-methylene-5,6,7,8-tetrahydrofolate = 7,8-dihydrofolate + dTMP [RHEA:12104]

Pathway: dTTP biosynthesis (pyrimidine metabolism) in Aspergillus niger CBS 513.88.
